A KEGG organism pathway
Organism: Candidatus Bipolaricaulis sibiricus (Prokaryotes > Bacteria > Bacteria incertae sedis > Bipolaricaulis)
Genes are placed on KEGG's reference pathway by orthology. The organism may not use every step.

[Reactions]
* Pyridoxine phosphate => Pyridoxal phosphate. Pyridoxine phosphate + Oxygen <=> Hydrogen peroxide + Pyridoxal phosphate (R00278, EC 1.4.3.5). Catalysed by pyridoxamine 5'-phosphate oxidase: BIP78_1183.
* D-Ribose 5-phosphate + D-Glyceraldehyde 3-phosphate + L-Glutamine => Pyridoxal phosphate. D-Ribose 5-phosphate + D-Glyceraldehyde 3-phosphate + L-Glutamine <=> Pyridoxal phosphate + L-Glutamate + 3 H2O + Orthophosphate (R10089, EC 4.3.3.6). Catalysed by pyridoxal 5'-phosphate synthase pdxS subunit: BIP78_0933; pyridoxal 5'-phosphate synthase pdxT subunit: BIP78_0934.
* O-Phospho-4-hydroxy-L-threonine => 4-Hydroxy-L-threonine. O-Phospho-4-hydroxy-L-threonine + H2O <=> 4-Hydroxy-L-threonine + Orthophosphate (R05086, EC 4.2.3.1). Catalysed by threonine synthase: BIP78_0381, BIP78_0543, BIP78_1228, BIP78_1231.
* Pyridoxine <=> Pyridoxal. Pyridoxine + Oxygen <=> Pyridoxal + Hydrogen peroxide (R01711, EC 1.4.3.5). Catalysed by pyridoxamine 5'-phosphate oxidase: BIP78_1183.
* Pyridoxamine phosphate => Pyridoxal phosphate. Pyridoxamine phosphate + H2O + Oxygen <=> Pyridoxal phosphate + Ammonia + Hydrogen peroxide (R00277, EC 1.4.3.5). Catalysed by pyridoxamine 5'-phosphate oxidase: BIP78_1183.
* Pyridoxamine <=> Pyridoxal. Pyridoxamine + H2O + Oxygen <=> Pyridoxal + Ammonia + Hydrogen peroxide (R01710, EC 1.4.3.5). Catalysed by pyridoxamine 5'-phosphate oxidase: BIP78_1183.

The pathway described above: Vitamin B6 metabolism - Candidatus Bipolaricaulis sibiricus
KEGG pathway bih00750
Class: Metabolism > Metabolism of cofactors and vitamins

[Modules complete in this genome]
* Pyridoxal phosphate biosynthesis, R5P + glyceraldehyde-3P + glutamine => pyridoxal-P (M00916)
